Organism: Kalanchoe fedtschenkoi
Source: KfedtschenkoiCyc enzyme list, placed on PMN pathways by enzyme name (computationally predicted pathway/genome database)

Steps:
1. UDP-α-D-glucose + cyanidin-3-O-β-D-glucoside => cyanidin 3-O-sophoroside + UDP (EC 2.4.1)
   enzyme: anthocyanidin 3-O-glucoside 2''-O-glucosyltransferase, encoded by Kaladp0053s0173, Kaladp0095s0336, Kaladp0095s0334, Kaladp0114s0005, Kaladp0114s0006, Kaladp0114s0007, Kaladp0114s0008, Kaladp0470s0001, Kaladp0067s0051, Kaladp0067s0055, Kaladp0067s0056, Kaladp0067s0053, Kaladp0067s0054, Kaladp0067s0058, Kaladp0002s0014
2. UDP-α-D-glucose + pelargonidin-3-O-β-D-glucoside => pelargonidin 3-O-sophoroside + UDP + H+ (EC 2.4.1.-)
   enzyme: anthocyanidin 3-O-glucoside 2''-O-glucosyltransferase, encoded by Kaladp0053s0173, Kaladp0095s0336, Kaladp0095s0334, Kaladp0114s0005, Kaladp0114s0006, Kaladp0114s0007, Kaladp0114s0008, Kaladp0470s0001, Kaladp0067s0051, Kaladp0067s0055, Kaladp0067s0056, Kaladp0067s0053, Kaladp0067s0054, Kaladp0067s0058, Kaladp0002s0014
3. UDP-α-D-glucose + delphinidin-3-O-β-D-glucoside => delphinidin 3-O-sophoroside + UDP (EC 2.4.1.-)
   enzyme: anthocyanidin 3-O-glucoside 2''-O-glucosyltransferase, encoded by Kaladp0053s0173, Kaladp0095s0336, Kaladp0095s0334, Kaladp0114s0005, Kaladp0114s0006, Kaladp0114s0007, Kaladp0114s0008, Kaladp0470s0001, Kaladp0067s0051, Kaladp0067s0055, Kaladp0067s0056, Kaladp0067s0053, Kaladp0067s0054, Kaladp0067s0058, Kaladp0002s0014

Genes (15): Kaladp0053s0173, Kaladp0095s0336, Kaladp0095s0334, Kaladp0114s0005, Kaladp0114s0006, Kaladp0114s0007, Kaladp0114s0008, Kaladp0470s0001, Kaladp0067s0051, Kaladp0067s0055, Kaladp0067s0056, Kaladp0067s0053, Kaladp0067s0054, Kaladp0067s0058, Kaladp0002s0014

The pathway described above is: anthocyanidin sophoroside metabolism

Identifier: PWY-5286
Pathway class: Anthocyanin Biosynthesis; Metabolic Clusters
Linked pathways: delphinidin-3-O-β-D-glucoside -> anthocyanin biosynthesis (delphinidin 3-O-glucoside)
Expected taxonomic range: Magnoliopsida
Expected taxonomic range: Magnoliopsida
References: PMID 11557083, 15577190, 1367882, 7763602, 16045946, 7492373, 8722091, 12031427, 15842621, 11308352, 10227139, 11515552, 11421075, 14581624

Summary (from the reference record of this pathway):
General background: Diverse structures of anthocyanins significantly contribute to flower color, an important floricultural trait in ornamental plants. The 3-O-glucosylated anthocyanins represent the first stable molecules which are further decorated through glycosylation, acylation and methylation involved in fine adjustment and color variation and stabilization. Antocyanidins often occur as sophoroside, i.e. a diglucoside that consists of glucose attached to the 2''-O-position of the 3-O-glucose moiety of anthocyanidins. Such sophoroside, frequently acylated and methylated, are widely found in such plant families as Lamiacea [PMID 11557083], Convolvulaceae [PMID 15577190] [PMID 1367882] [PMID 7763602] [PMID 7492373] [PMID 16045946] and Ranunculacea [PMID 8722091] [PMID 12031427]. The anthocyanidin that confers the bright blue color to Ipomoea nil (a member of the Convolvulacea) is a sophoroside that forms a complex with several caffeoyl residues, known as Heavenly Blue Antocyanin (HBA). Reddish-brown flowers of dusky mutants of Ipomoea nil contain Wedding Bells Anthocyanin (WBA) representing the most favorite flower hue for Japanese floriculturists [PMID 15842621]. Anthocyanidin sophoroside and their derivatives have been demonstrated to exhibit a strong inhibition of maltase when subjected to an α-glucosidase (AGH) inhibitory assay. Acylation of the anthocyanidin sophoroside increased the inhibitory action substantially [PMID 11308352]. Acylation as a promoting agent has also been shown for the antimutagenicity effect against Salmonella typhimurium TA 98 caused by anthocyanidin sophoroside [PMID 10227139] [PMID 11515552]. Although anthocyanidin sophoroside and derivatives are induced by UV-B (290-320 nm) and act as protectants UV-A irradiation (320-400 nm) produces a down regulation of those anthocyanins implying complex interactions between UVA and UVB responses that remain to be addressed [PMID 11421075]. About the pathway: The crucial step in the formation of anthocyanidin sophoroside as precursors for HBA and WBA in Ipomoea is catalyzed by the anthocyanidin 3-O-glucoside 2-O''-glucosyltransferase (3GGT). The enzyme adds glucose to anthocyanidin 3-glucosides at the 2''-O-position of the glucose moiety forming the corresponding sophorosides. Although the enzyme accepts all three major anthocyanidin 3-O-glucoside, anthocyanidin 3,5-diglucoside are not suitable substrates for the 3GGT [PMID 15842621]. The reddish-brown hue of the flowers (WBA) in mutants of Ipomoea is based on pelargonidin- based anthocyanins whereas the blue flower color (HBA) in this plant has been synthesized from cyanidin-based anthocyanins. It has been found that all the mutants are deficient in a gene that encodes flavonoid 3'-hydroxylase (compare leucopelargonidin and leucocyanidin biosynthesis), involved in the earlier steps towards the biosynthesis of anthocyanins [PMID 14581624].
